Organism: Chlamydomonas reinhardtii
Source: MapMan bin assignment (PLAZA 5.0)

Genes assigned to this bin (1):
- CHLRE_11g467726v5 (uncharacterized protein)

MapMan bin: Protein modification > glycosylation > N-linked glycosylation > dolichol-phosphate-linked oligosaccharide precursor assembly > flippase (RFT1)
Identifier: 18.1.1.4.12
Parent bin: Protein modification > glycosylation > N-linked glycosylation > dolichol-phosphate-linked oligosaccharide precursor assembly
